# Toluene degradation - Pseudomonas tussilaginis
KEGG pathway ptus00623
Organism: Pseudomonas tussilaginis (Prokaryotes > Bacteria > other Gammaproteobacteria > Pseudomonas)
Projected from a reference pathway through KEGG orthologs, so not all of it need apply to this organism.
Only part of this genome's gene assignments is listed here.
Class: Metabolism > Xenobiotics biodegradation and metabolism

[Reactions]
* 4-Methylcatechol => 3-Methyl-cis,cis-hexadienedioate. 4-Methylcatechol + Oxygen <=> 3-Methyl-cis,cis-hexadienedioate (R05299, EC 1.13.11.1). Catalysed by catechol 1,2-dioxygenase: catA (QC631_025375).
